Organism: Usitatibacter rugosus. Proteins placed by automatic annotation (unreviewed entries).

Sub-pathway: L-histidine from 5-phospho-alpha-D-ribose 1-diphosphate
Step 1 of 9: ATP phosphoribosyltransferase (EC 2.4.2.17). Genes: hisG (DSM104443_03685, A0A6M4H1W1)
  1-(5-phospho-beta-D-ribosyl)-ATP + diphosphate = 5-phospho-alpha-D-ribose 1-diphosphate + ATP [RHEA:18473]
Step 2 of 9: phosphoribosyl-ATP diphosphatase (EC 3.6.1.31). Genes: hisE (DSM104443_03677, A0A6M4GZB1)
  1-(5-phospho-beta-D-ribosyl)-ATP + H2O = 1-(5-phospho-beta-D-ribosyl)-5'-AMP + diphosphate + H(+) [RHEA:22828]
Step 3 of 9: phosphoribosyl-AMP cyclohydrolase (EC 3.5.4.19); phosphoribosyl-ATP diphosphatase (EC 3.6.1.31). Genes: hisI (DSM104443_03678, A0A6M4H3Y6)
  1-(5-phospho-beta-D-ribosyl)-5'-AMP + H2O = 1-(5-phospho-beta-D-ribosyl)-5-[(5-phospho-beta-D-ribosylamino)methylideneamino]imidazole-4-carboxamide [RHEA:20049]
  1-(5-phospho-beta-D-ribosyl)-ATP + H2O = 1-(5-phospho-beta-D-ribosyl)-5'-AMP + diphosphate + H(+) [RHEA:22828]
Step 4 of 9: 1-(5-phosphoribosyl)-5-[(5-phosphoribosylamino)methylideneamino]imidazole-4-carboxamide isomerase (EC 5.3.1.16). Genes: hisA (DSM104443_03680, A0A6M4GZA6)
  1-(5-phospho-beta-D-ribosyl)-5-[(5-phospho-beta-D-ribosylamino)methylideneamino]imidazole-4-carboxamide = 5-[(5-phospho-1-deoxy-D-ribulos-1-ylimino)methylamino]-1-(5-phospho-beta-D-ribosyl)imidazole-4-carboxamide [RHEA:15469]
Step 5 of 9: imidazole glycerol-phosphate synthase (EC 4.3.2.10). Genes: hisF (DSM104443_03679, A0A6M4H0D1)
  5-[(5-phospho-1-deoxy-D-ribulos-1-ylimino)methylamino]-1-(5-phospho-beta-D-ribosyl)imidazole-4-carboxamide + L-glutamine = D-erythro-1-(imidazol-4-yl)glycerol 3-phosphate + 5-amino-1-(5-phospho-beta-D-ribosyl)imidazole-4-carboxamide + L-glutamate + H(+) [RHEA:24793]
Step 5 of 9: imidazole glycerol-phosphate synthase (EC 4.3.2.10); glutaminase (EC 3.5.1.2). Genes: hisH (DSM104443_03681, A0A6M4GZA2)
  5-[(5-phospho-1-deoxy-D-ribulos-1-ylimino)methylamino]-1-(5-phospho-beta-D-ribosyl)imidazole-4-carboxamide + L-glutamine = D-erythro-1-(imidazol-4-yl)glycerol 3-phosphate + 5-amino-1-(5-phospho-beta-D-ribosyl)imidazole-4-carboxamide + L-glutamate + H(+) [RHEA:24793]
  L-glutamine + H2O = L-glutamate + NH4(+) [RHEA:15889]
Step 6 of 9: imidazoleglycerol-phosphate dehydratase (EC 4.2.1.19). Genes: hisB (DSM104443_03682, A0A6M4GZC4)
  D-erythro-1-(imidazol-4-yl)glycerol 3-phosphate = 3-(imidazol-4-yl)-2-oxopropyl phosphate + H2O [RHEA:11040]
Step 7 of 9: histidinol-phosphate transaminase (EC 2.6.1.9). Genes: hisC_2 (DSM104443_02639, A0A6M4GW83), hisC2 (DSM104443_03683, A0A6M4GZX5)
  L-histidinol phosphate + 2-oxoglutarate = 3-(imidazol-4-yl)-2-oxopropyl phosphate + L-glutamate [RHEA:23744]
Step 9 of 9: histidinol dehydrogenase (EC 1.1.1.23). Genes: hisD (DSM104443_03684, A0A6M4H1N1)
  L-histidinol + 2 NAD(+) + H2O = L-histidine + 2 NADH + 3 H(+) [RHEA:20641]

Not placed at a step:
Other members. Genes: hisZ (DSM104443_02820, A0A6M4H1J7)

Pathway: L-histidine biosynthesis (amino-acid biosynthesis) in Usitatibacter rugosus.
